One subsystem of EMBL GEMs Thiohalomonas denitrificans HLD2, a genome-scale metabolic model of Thiohalomonas denitrificans HLD2: 3 reactions and 2 genes.
The model file names no subsystems; reactions are grouped by the subsystem or pathway that their identifiers have in BiGG, VMH, KEGG or MetaCyc, so a group may be only a fragment of its pathway.

1. Histidinol phosphate transaminase, EC 2.6.1.9
   L-Glutamate + 3-(Imidazol-4-yl)-2-oxopropyl phosphate => 2-Oxoglutarate + H+ + L-Histidinol phosphate  (cytosol)
   Genes: WP_092991509.1

2. O succinylhomoserine lyase  methanethiol, EC 4.2.99.9
   O-Succinyl-L-homoserine + Methanethiol => H+ + L-Methionine + Succinate  (cytosol)

3. Tryptophanase  L cysteine, EC 4.4.1.1, 4.4.1.28, 4.4.1.8
   L-Cysteine + H2O => H+ + Hydrogen sulfide + Ammonium + Pyruvate  (cytosol)
   Genes: WP_092995230.1

Subsystem: Amino acids and related molecules